Protoporphyrin-IX biosynthesis in Methanobrevibacter arboriphilus JCM 13429 = DSM 1125

Class: Porphyrin-containing compound metabolism. Proteins placed by automatic annotation (unreviewed entries).

Sub-pathway: 5-aminolevulinate from L-glutamyl-tRNA(Glu)
Step 1 of 2: glutamyl-tRNA reductase (EC 1.2.1.70). Genes: hemA (MBBAR_28c00080, A0A1V6N0H3)
  (S)-4-amino-5-oxopentanoate + tRNA(Glu) + NADP(+) = L-glutamyl-tRNA(Glu) + NADPH + H(+) [RHEA:12344]
Step 2 of 2: glutamate-1-semialdehyde 2,1-aminomutase (EC 5.4.3.8). Genes: hemL (MBBAR_6c00590, A0A1V6N2P2)
  (S)-4-amino-5-oxopentanoate = 5-aminolevulinate [RHEA:14265]

Sub-pathway: coproporphyrinogen-III from 5-aminolevulinate
Step 1 of 4: porphobilinogen synthase (EC 4.2.1.24). Genes: hemB (MBBAR_22c00100, A0A1V6N130)
  2 5-aminolevulinate = porphobilinogen + 2 H2O + H(+) [RHEA:24064]
